# Integrated stress response (ISR) signaling pathway - Microlunatus phosphovorus
KEGG pathway mph04156
Organism: Microlunatus phosphovorus (Prokaryotes > Bacteria > Actinomycetota > Microlunatus)
Projected from a reference pathway through KEGG orthologs, so not all of it need apply to this organism.
Class: Cellular Processes > Cell growth and death

Genes:
- MLP_03750: heat shock protein 70 [K04043]
- groEL (MLP_12130): 60 kDa chaperonin [K04077; EC 5.6.1.7]
- groEL (MLP_46780): 60 kDa chaperonin [K04077; EC 5.6.1.7]
